Various types of N-glycan biosynthesis - Ips typographus (European spruce bark beetle)
KEGG pathway ity00513
Organism: Ips typographus (European spruce bark beetle)
The steps and any description are KEGG's general ones. This genome's genes are matched to them by orthology.
Only part of this genome's gene assignments is listed here.
Class: Metabolism > Glycan biosynthesis and metabolism

## Reactions
  (Glc)3 (GlcNAc)2 (Man)9 (PP-Dol)1 + Protein asparagine => Dolichyl diphosphate + (Glc)3 (GlcNAc)2 (Man)9 (Asn)1. Protein asparagine + G00008 <=> Dolichyl diphosphate + G00009 (R05976, EC 2.4.99.18). Catalysed by dolichyl-diphosphooligosaccharide---protein glycosyltransferase: Stt3B (145723954), Stt3A (145727504); dolichyl-diphosphooligosaccharide---protein glycosyltransferase subunit 1 (ribophorin I): 145728426; dolichyl-diphosphooligosaccharide---protein glycosyltransferase subunit 2 (ribophorin II): OstDelta (145733950); dolichyl-diphosphooligosaccharide---protein glycosyltransferase subunit DDOST/WBP1: Ost48 (145728160); dolichyl-diphosphooligosaccharide---protein glycosyltransferase subunit MAGT1/TUSC3: Ostgamma (145736813); transmembrane protein 258: kud (145726142).
  (GlcNAc)4 (Man)3 (Xyl)1 (Asn)1 => (GlcNAc)4 (LFuc)1 (Man)3 (Xyl)1 (Asn)1. GDP-L-fucose + G00179 <=> GDP + G13056 (R09318, EC 2.4.1.214). Catalysed by glycoprotein 3-alpha-L-fucosyltransferase: 145733058.
  (GlcNAc)3 (LFuc)1 (Man)3 (Asn)1 => (GlcNAc)3 (LFuc)2 (Man)3. GDP-L-fucose + G10770 <=> GDP + G05477 (R11318, EC 2.4.1.214). Catalysed by glycoprotein 3-alpha-L-fucosyltransferase: 145733058.
